# D-Amino acid metabolism - Leminorella grimontii
KEGG pathway lgb00470
Organism: Leminorella grimontii (Prokaryotes > Bacteria > Enterobacteria > Leminorella)
The steps and any description are KEGG's general ones. This genome's genes are matched to them by orthology.
Only part of this genome's gene assignments is listed here.
Class: Metabolism > Metabolism of other amino acids

Reactions
* L-Alanine <=> D-Alanine (R00401, EC 5.1.1.1). Catalysed by alanine racemase: alr (V8L73_02590).
* D-Glutamate => UDP-N-acetylmuramoyl-L-alanyl-D-glutamate. ATP + UDP-N-acetylmuramoyl-L-alanine + D-Glutamate <=> ADP + Orthophosphate + UDP-N-acetylmuramoyl-L-alanyl-D-glutamate (R02783, EC 6.3.2.9). Catalysed by UDP-N-acetylmuramoylalanine--D-glutamate ligase: murD (V8L73_13865).
* LL-2,6-Diaminoheptanedioate <=> meso-2,6-Diaminoheptanedioate (R02735, EC 5.1.1.7). Catalysed by diaminopimelate epimerase: dapF (V8L73_18885).
* meso-2,6-Diaminoheptanedioate => L-Lysine. meso-2,6-Diaminoheptanedioate <=> L-Lysine + CO2 (R00451, EC 4.1.1.20). Catalysed by diaminopimelate decarboxylase: lysA (V8L73_18890).
